# RNA processing > ribonuclease activities > RNA-dependent RNase P complex > component POP1

Organism: Eucalyptus grandis
Source: MapMan bin assignment (PLAZA 5.0)

Genes assigned to this bin (2):
- Eucgr.D02543
- LOC104450307 (hypothetical protein)

Identifier: 16.6.3.1
Parent bin: RNA processing > ribonuclease activities > RNA-dependent RNase P complex
